One subsystem of Gemmobacter-aquarius (paromita98/RECONSTRUCTION-OF-GENOME-SCALE-METABOLIC-MODEL), a genome-scale metabolic model of Paragemmobacter aquarius: 19 reactions and 1 gene.

1. ATP:choline phosphotransferase, EC 2.7.1.32
   Choline + ATP => H+ + ADP + Phosphocholine  (cytosol)
   Genes: NZ_CP028918_1_970173_969304

2. ATP:ethanolamine O-phosphotransferase, EC 2.7.1.82
   ATP + Aminoethanol => H+ + ADP + Phosphoethanolamine  (cytosol)
   Genes: NZ_CP028918_1_970173_969304

3. Acyl-CoA:2-acyl-sn-glycerol-3-phosphate O-acyltransferase, EC 2.3.1.51
   Acyl-CoA + 2-Acyl-sn-glycerol 3-phosphate => H+ + CoA + 1,2-diacyl-sn-glycerol 3-phosphate  (cytosol)

4. 1-tetradecanoyl-sn-glycerol 3-phosphate O-acyltransferase (n-C12:0), EC 2.3.1.51
   H+ + Dodecanoyl-ACP + 1-dodecanoyl-sn-glycerol 3-phosphate => ACP + 1,2-didodecanoyl-sn-glycerol 3-phosphate  (cytosol)

5. 1-tetradecanoyl-sn-glycerol 3-phosphate O-acyltransferase (n-C14:0), EC 2.3.1.51
   H+ + Myristoyl-ACP + 1-tetradecanoyl-sn-glycerol 3-phosphate <=> ACP + 1,2-ditetradecanoyl-sn-glycerol 3-phosphate  (cytosol)

6. 1-tetradec-7-enoyl-sn-glycerol 3-phosphate O-acyltransferase (n-C14:1), EC 2.3.1.51
   Tetradecenoyl-ACP + 1-tetradec-7-enoyl-sn-glycerol 3-phosphate => ACP + 1,2-ditetradec-7-enoyl-sn-glycerol 3-phosphate  (cytosol)

7. 1-hexadecanoyl-sn-glycerol 3-phosphate O-acyltransferase (n-C16:0), EC 2.3.1.51
   Palmitoyl-ACP + 1-hexadecanoyl-sn-glycerol 3-phosphate => ACP + 1,2-dihexadecanoyl-sn-glycerol 3-phosphate  (cytosol)

8. 1-hexadec-7-enoyl-sn-glycerol 3-phosphate O-acyltransferase (n-C16:1), EC 2.3.1.51
   Hexadecenoyl-ACP + 1-hexadec-9-enoyl-sn-glycerol 3-phosphate => ACP + 1,2-dihexadec-9-enoyl-sn-glycerol 3-phosphate  (cytosol)

9. 1-octadecanoyl-sn-glycerol 3-phosphate O-acyltransferase (n-C18:0), EC 2.3.1.51
   H+ + Octadecanoyl-ACP + 1-octadecanoyl-sn-glycerol 3-phosphate => ACP + 1,2-dioctadecanoyl-sn-glycerol 3-phosphate  (cytosol)

10. 1-octadec-7-enoyl-sn-glycerol 3-phosphate O-acyltransferase (n-C18:1), EC 2.3.1.51
   Octadecenoyl-ACP + 1-octadec-11-enoyl-sn-glycerol 3-phosphate => ACP + 1,2-dioctadec-11-enoyl-sn-glycerol 3-phosphate  (cytosol)

11. palmitoyl-1-acylglycerol-3-phosphate O-acyltransferase, EC 2.3.1.51
   Palmitoyl-CoA + 1-hexadecanoyl-sn-glycerol 3-phosphate => CoA + 1,2-dihexadecanoyl-sn-glycerol 3-phosphate  (cytosol)

12. myristoyl-1-acylglycerol-3-phosphate O-acyltransferase, EC 2.3.1.51
   H+ + Myristoyl-CoA + 1-tetradecanoyl-sn-glycerol 3-phosphate => CoA + 1,2-ditetradecanoyl-sn-glycerol 3-phosphate  (cytosol)

13. stearoyl-1-acylglycerol-3-phosphate O-acyltransferase, EC 2.3.1.51
   H+ + strcoa + 1-octadecanoyl-sn-glycerol 3-phosphate => CoA + 1,2-dioctadecanoyl-sn-glycerol 3-phosphate  (cytosol)

14. isoheptadecanoyl-1-acylglycerol-3-phosphate O-acyltransferase, EC 2.3.1.51
   fa11coa + 1-isoheptadecanoyl-sn-glycerol 3-phosphate => H+ + CoA + 1,2-diisoheptadecanoyl-sn-glycerol 3-phosphate  (cytosol)

15. anteisoheptadecanoyl-1-acylglycerol-3-phosphate O-acyltransferase, EC 2.3.1.51
   fa12coa + 1-anteisoheptadecanoyl-sn-glycerol 3-phosphate => H+ + CoA + 1,2-dianteisoheptadecanoyl-sn-glycerol 3-phosphate  (cytosol)

16. isotetradecanoyl-1-acylglycerol-3-phosphate O-acyltransferase, EC 2.3.1.51
   fa1coa + 1-isotetradecanoyl-sn-glycerol 3-phosphate => H+ + CoA + 1,2-diisotetradecanoyl-sn-glycerol 3-phosphate  (cytosol)

17. isopentadecanoyl-1-acylglycerol-3-phosphate O-acyltransferase, EC 2.3.1.51
   fa3coa + 1-isopentadecanoyl-sn-glycerol 3-phosphate => H+ + CoA + 1,2-diisopentadecanoyl-sn-glycerol 3-phosphate  (cytosol)

18. anteisopentadecanoyl-1-acylglycerol-3-phosphate O-acyltransferase, EC 2.3.1.51
   fa4coa + 1-anteisopentadecanoyl-sn-glycerol 3-phosphate => H+ + CoA + 1,2-dianteisopentadecanoyl-sn-glycerol 3-phosphate  (cytosol)

19. isohexadecanoyl-1-acylglycerol-3-phosphate O-acyltransferase, EC 2.3.1.51
   fa6coa + 1-isohexadecanoyl-sn-glycerol 3-phosphate => H+ + CoA + 1,2-diisohexadecanoyl-sn-glycerol 3-phosphate  (cytosol)

Subsystem: plasmalogen biosynthesis I (aerobic)